Lipoprotein biosynthesis (signal peptide cleavage) in Nostocoides australiense Ben110

Class: Protein modification. Proteins placed by automatic annotation (unreviewed entries).

Other members. Genes: lspA (BN11_2030003, W6JW01)
